Organism: Bordetella petrii DSM 12804. Proteins placed by automatic annotation (unreviewed entries).

Member: 3-hydroxyisobutyrate dehydrogenase (EC 1.1.1.31). Genes: mmsB (Bpet2509, A9INM6)
  3-hydroxy-2-methylpropanoate + NAD(+) = 2-methyl-3-oxopropanoate + NADH + H(+) [RHEA:17681]

Pathway: L-valine degradation (amino-acid degradation) in Bordetella petrii DSM 12804.
